Adenosylcobalamin biosynthesis in Duganella guangzhouensis

Class: Cofactor biosynthesis. Proteins placed by automatic annotation (unreviewed entries).

Sub-pathway: cob(II)yrinate a,c-diamide from precorrin-2 (aerobic route)
Step 1 of 10: precorrin-2 C(20)-methyltransferase (EC 2.1.1.130). Genes: cobI (GJ699_10495, A0A6I2KXC4)
  precorrin-2 + S-adenosyl-L-methionine = precorrin-3A + S-adenosyl-L-homocysteine + H(+) [RHEA:16841]

Sub-pathway: cob(II)yrinate a,c-diamide from sirohydrochlorin (anaerobic route)
Step 6 of 10: cobalt-precorrin-5B (C(1))-methyltransferase (EC 2.1.1.195). Genes: cbiD (GJ699_10485, A0A6I2KXA2)
  Co-precorrin-5B + S-adenosyl-L-methionine = Co-precorrin-6A + S-adenosyl-L-homocysteine [RHEA:26285]
Step 10 of 10: cobyrinate a,c-diamide synthase (glutamine-hydrolyzing) (EC 6.3.5.11). Genes: cbiA (GJ699_33060, A0A6I2L956)
  cob(II)yrinate + 2 L-glutamine + 2 ATP + 2 H2O = cob(II)yrinate a,c diamide + 2 L-glutamate + 2 ADP + 2 phosphate + 2 H(+) [RHEA:26289]

Sub-pathway: adenosylcobalamin from cob(II)yrinate a,c-diamide
Step 2 of 7: corrinoid adenosyltransferase (EC 2.5.1.17). Genes: cobO (GJ699_33055, A0A6I2LDA0)
  2 cob(II)yrinate a,c diamide + reduced [electron-transfer flavoprotein] + 2 ATP = 2 adenosylcob(III)yrinate a,c-diamide + 2 triphosphate + oxidized [electron-transfer flavoprotein] + 3 H(+) [RHEA:11528]
  2 cob(II)alamin + reduced [electron-transfer flavoprotein] + 2 ATP = 2 adenosylcob(III)alamin + 2 triphosphate + oxidized [electron-transfer flavoprotein] + 3 H(+) [RHEA:28671]
Step 5 of 7: adenosylcobinamide-phosphate guanylyltransferase (EC 2.7.7.62); adenosylcobinamide kinase (EC 2.7.1.156). Genes: cobU (GJ699_33065, A0A6I2LDF7)
  adenosylcob(III)inamide phosphate + GTP + H(+) = adenosylcob(III)inamide-GDP + diphosphate [RHEA:22712]
  adenosylcob(III)inamide + GTP = adenosylcob(III)inamide phosphate + GDP + H(+) [RHEA:15765]
  adenosylcob(III)inamide + ATP = adenosylcob(III)inamide phosphate + ADP + H(+) [RHEA:15769]
Step 7 of 7: adenosylcobinamide-GDP ribazoletransferase (EC 2.7.8.26). Genes: cobS (GJ699_33030, A0A6I2LEX0)
  alpha-ribazole 5'-phosphate + adenosylcob(III)inamide-GDP = adenosylcob(III)alamin 5'-phosphate + GMP + H(+) [RHEA:23560]
  alpha-ribazole + adenosylcob(III)inamide-GDP = adenosylcob(III)alamin + GMP + H(+) [RHEA:16049]

Not placed at a step:
Member: threonine-phosphate decarboxylase (EC 4.1.1.81). Genes: GJ699_33075 (A0A6I2L9U3)
  O-phospho-L-threonine + H(+) = (R)-1-aminopropan-2-yl phosphate + CO2 [RHEA:11492]
Other members. Genes: cbiN (GJ699_10455, A0A6I2KWB4), cobM (GJ699_10470, A0A6I2KWM5), cbiE (GJ699_10490, A0A6I2KXX8), GJ699_10480 (A0A6I2KY48), cobD (GJ699_14585, A0A6I2KZ58), cbiM (GJ699_10450, A0A6I2L100), cobJ (GJ699_10510, A0A6I2L1N4), cobQ (GJ699_33085, A0A6I2LAH4), cobD (GJ699_33070, A0A6I2LCD7)
